# Adenine and Adenosine Salvage III (PW548820)

Organism: Cetobacterium somerae ATCC BAA-474
Category: Metabolic
Propagated by homology from PW002072

## Description
Adenosine is first incorporated into the cytosol through either a nupG or a nupC transporter. Once in the cytosol, adenosine is degraded into adenine by reacting with a water and a adenosine nucleosidase, releasing a D-ribofuranose and a adenine. The adenine then reacts with a PRPP through a adenine phosphoribosyltransferase resulting in the release of a pyrophosphate and an AMP . The AMP in turn reacts with a water molecule through a AMP nucleosidase resulting in the release of a D-ribofuranose 5-phosphate and a adenine.

## Reactions among these elements
1. Adenosine monophosphate + Pyrophosphate <=> Adenine + Phosphoribosyl pyrophosphate; enzyme: Adenine phosphoribosyltransferase, adenine phosphoribosyltransferase
2. Adenosine + Water => β-D-ribofuranose + Adenine; enzyme: riboflavin synthase

## Proteins
riboflavin synthase; Adenine phosphoribosyltransferase

## Genes in the diagram
HMPREF0202_00304, HMPREF0202_02976, HMPREF0202_00265, apt, HMPREF0202_00613

## Compounds and other labels in the diagram
Adenine; Adenosine; Adenosine monophosphate; D-Ribose 5-phosphate; Hydrogen Ion; Magnesium; Phosphoribosyl pyrophosphate; Pyrophosphate; Water; β-D-ribofuranose